# Atrazine degradation - Microbulbifer thermotolerans
KEGG pathway mthd00791
Organism: Microbulbifer thermotolerans (Prokaryotes > Bacteria > other Gammaproteobacteria > Microbulbifer)
The steps and any description are KEGG's general ones. This genome's genes are matched to them by orthology.
Class: Metabolism > Xenobiotics biodegradation and metabolism

Reactions:
Urea => Urea-1-carboxylate. ATP + Urea + HCO3- <=> ADP + Orthophosphate + Urea-1-carboxylate (R00774, EC 6.3.4.6). Catalysed by urea/guanidine carboxylase: A3224_09720.
Urea-1-carboxylate => CO2. Urea-1-carboxylate + H2O <=> 2 CO2 + 2 Ammonia (R00005, EC 3.5.1.54). Catalysed by allophanate hydrolase: A3224_09715.
ATP + Guanidine + HCO3- <=> ADP + Orthophosphate + Carboxyguanidine (R13626, EC 6.3.4.26). Catalysed by urea/guanidine carboxylase: A3224_09720.
